A KEGG organism pathway
Organism: Galdieria sulphuraria (Eukaryotes > Plants > Red algae > Bangiophyceae)
The steps and any description are KEGG's general ones. This genome's genes are matched to them by orthology.

[Genes]
  Gasu_48170: RING-box protein 1 [K03868; EC 2.3.2.32]
  Gasu_56970: ubiquitin-protein ligase (Cullin) [K10609]
  Gasu_15950: DNA damage-binding protein 1 isoform 1 [K10610]
  Gasu_51510: DNA damage-binding protein 2 [K10140]
  Gasu_24920: nucleotide excision repair complex subunit XPC-like protein isoform 1 [K10838]
  Gasu_12640: nucleotide excision repair protein [K10839]
  Gasu_53950: DNA excision repair protein ERCC-8 [K10570]
  Gasu_28100: chromatin remodeling complex / DNA-dep ATPase [K10841]
  Gasu_62110: DNA-directed RNA polymerase II subunit A [K03006; EC 2.7.7.6]
  Gasu_49590: DNA-directed RNA polymerase subunit [K03010; EC 2.7.7.6]
  Gasu_40940: DNA-directed RNA polymerase II subunit C [K03011]
  Gasu_02440: DNA-directed RNA polymerase II subunit D [K03012]
  Gasu_34130: DNA-directed RNA polymerase II subunit E [K03013]
  Gasu_47150: DNA-directed RNA Polymerase II subunit F [K03014]
  Gasu_55820: DNA-directed RNA polymerase II subunit G [K03015]
  Gasu_11020: DNA-directed RNA polymerase II subunit H [K03016]
  Gasu_18000: DNA-directed RNA polymerase II subunit I [K03017]
  Gasu_24140: DNA-directed RNA Polymerase II subunit L [K03007]
  Gasu_42370: cyclin-dependent serine/threonine protein kinase [K02202; EC 2.7.11.22, 2.7.11.23]
  Gasu_10300: cyclin H [K06634]
  Gasu_19890: DNA excision repair protein ERCC-3 [K10843; EC 5.6.2.4]
  Gasu_31270: DNA excision repair protein ERCC-2 [K10844; EC 5.6.2.3]
  Gasu_49010: DNA excision repair protein ERCC-2 [K10844; EC 5.6.2.3]
  Gasu_48900: TFIIH basal transcription factor complex TTD-A subunit [K10845]
  Gasu_43640: transcription initiation factor TFIIH subunit H1 isoform 1 [K03141]
  Gasu_15380: transcription initiation factor TFIIH subunit H2 isoform 1 [K03142]
  Gasu_50800: transcription initiation factor TFIIH subunit H3 isoform 1 [K03143]
  Gasu_13450: transcription initiation factor TFIIH subunit H4 [K03144]
  Gasu_60930: replication factor A1 [K07466]
  Gasu_38550: DNA excision repair protein ERCC-4 [K10848; EC 3.1.-.-]
  Gasu_41840: DNA excision repair protein ERCC-1 [K10849]
  Gasu_26090: DNA polymerase delta subunit 1 [K02327; EC 2.7.7.7]
  Gasu_62090: DNA polymerase delta catalytic chain [K02327; EC 2.7.7.7]
  Gasu_65150: DNA polymerase delta catalytic chain [K02327; EC 2.7.7.7]
  Gasu_18510: DNA polymerase delta subunit 2 [K02328]
  Gasu_35900: DNA polymerase delta subunit 4 [K03505]
  Gasu_04470: DNA polymerase epsilon subunit 1 [K02324; EC 2.7.7.7]
  Gasu_51280: DNA polymerase epsilon subunit 2 [K02325; EC 2.7.7.7]
  Gasu_35620: proliferating cell nuclear antigen [K04802]
  Gasu_15980: replication factor C subunit 1 [K10754]
  Gasu_03420: replication factor C [K10755]
  Gasu_47840: replication factor C subunit 2/4 [K10755]
  Gasu_09300: replication factor C subunit [K10756]
  Gasu_40950: replication factor C subunit 3/5 [K10756]
  Gasu_59480: replication factor C subunit 3/5 [K10756]
  Gasu_24280: DNA ligase 1 [K10747; EC 6.5.1.1, 6.5.1.6, 6.5.1.7]

This pathway is Nucleotide excision repair - Galdieria sulphuraria.
KEGG pathway gsl03420
Class: Genetic Information Processing > Replication and repair

Nucleotide excision repair (NER) is a mechanism to recognize and repair bulky DNA damage caused by compounds, environmental carcinogens, and exposure to UV-light. In humans hereditary defects in the NER pathway are linked to at least three diseases: xeroderma pigmentosum (XP), Cockayne syndrome (CS), and trichothiodystrophy (TTD). The repair of damaged DNA involves at least 30 polypeptides within two different sub-pathways of NER known as transcription-coupled repair (TCR-NER) and global genome repair (GGR-NER). TCR refers to the expedited repair of lesions located in the actively transcribed strand of genes by RNA polymerase II (RNAP II). In GGR-NER the first step of damage recognition involves XPC-hHR23B complex together with XPE complex (in prokaryotes, uvrAB complex). The following steps of GGR-NER and TCR-NER are similar.

[Related pathways]
  RNA polymerase; Ubiquitin mediated proteolysis
